# Virion - Hepatitis viruses - Pogona vitticeps (central bearded dragon)
KEGG pathway pvt03272
Organism: Pogona vitticeps (central bearded dragon) (Eukaryotes > Animals > Reptiles > Squamata)
The steps and any description are KEGG's general ones. This genome's genes are matched to them by orthology.
Class: Genetic Information Processing > Information processing in viruses

Genes:
* DPP4 (110081571): dipeptidyl peptidase 4 [K01278; EC 3.4.14.5]
* EGFR (110081594): epidermal growth factor receptor [K04361; EC 2.7.10.1]
* CLDN23 (110070576): claudin-23 [K06087]
* CLDN10 (110073866): claudin-10 isoform X1 [K06087]
* CLDN12 (110074710): claudin-12 [K06087]
* CLDN34 (110075464): claudin-34 [K06087]
* CLDN14 (110076849): claudin-14 [K06087]
* CLDN11 (110079072): claudin-11 [K06087]
* CLDN25 (110079596): putative claudin-25 [K06087]
* CLDN2 (110080202): claudin-2 [K06087]
* 110080364: claudin-8-like [K06087]
* 110080396: claudin-8-like [K06087]
* CLDN7 (110082388): claudin-7 [K06087]
* 110083552: putative claudin-24 [K06087]
* CLDN20 (110083678): claudin-20 [K06087]
* 110084052: claudin-15-like [K06087]
* 110084507: claudin-4-like [K06087]
* CLDN4 (110084509): claudin-4 [K06087]
* 110084535: claudin-3-like [K06087]
* CLDN5 (110085366): claudin-5 [K06087]
* 110085946: claudin-1-like [K06087]
* CLDN16 (110085950): claudin-16 [K06087]
* CLDN1 (110085952): claudin-1-like [K06087]
* 110086804: claudin-16-like [K06087]
* 110086806: claudin-16-like [K06087]
* CLDN19 (110086819): claudin-19 [K06087]
* CLDN15 (110087629): claudin-15 [K06087]
* 110088380: claudin-9-like [K06087]
* 110088384: claudin-4-like [K06087]
* CLDN18 (110091712): claudin-18 [K06087]
* OCEL1 (110072503): occludin [K06088]
* OCLN (110077356): occludin [K06088]
* HSPG2 (110073100): LOW QUALITY PROTEIN: basement membrane-specific heparan sulfate proteoglycan core protein [K06255]
* CD9 (110074983): CD9 antigen [K06460]
* 110071987: LOW QUALITY PROTEIN: uncharacterized protein LOC110071987 [K06497]
* CD63 (110073784): CD63 antigen [K06497]
* 110083015: tetraspanin-6-like [K06497]
* CD81 (110076556): CD81 antigen [K06508]
* LAMP1 (110074111): lysosome-associated membrane glycoprotein 1 [K06528]
* LAMP2 (110089989): lysosome-associated membrane glycoprotein 2 isoform X1 [K06528]
* EPCAM (110079546): epithelial cell adhesion molecule [K06737]
* TSG101 (110088542): tumor susceptibility gene 101 protein isoform X1 [K12183]
* CHMP4A (110088295): charged multivesicular body protein 4a [K12194]
* CHMP4B (110090564): charged multivesicular body protein 4b [K12194]
* VPS4B (110075420): vacuolar protein sorting-associated protein 4B [K12196]
* VPS4A (110076255): vacuolar protein sorting-associated protein 4A [K12196]
* CHMP1A (110076249): charged multivesicular body protein 1a [K12197]
* CHMP1B (110086647): LOW QUALITY PROTEIN: charged multivesicular body protein 1b-2-like [K12197]
* PDCD6IP (110083559): programmed cell death 6-interacting protein [K12200]
* LDLR (110077953): low-density lipoprotein receptor [K12473]
* SCARB1 (110076587): scavenger receptor class B member 1 isoform X1 [K13885]
* SLC10A1 (110076416): sodium/bile acid cotransporter [K14341]
* CHMP7 (110072187): charged multivesicular body protein 7 [K15053]
* IST1 (110076305): vacuolar protein sorting-associated protein IST1 [K19476]
* TGOLN2 (110084327): trans-Golgi network integral membrane protein [K27870]
